# Arginine biosynthesis - Azospirillum ramasamyi
KEGG pathway azm00220
Organism: Azospirillum ramasamyi (Prokaryotes > Bacteria > Alphaproteobacteria > Azospirillum)
Derived from the reference map by orthology, which does not show that the pathway is active here.
Class: Metabolism > Amino acid metabolism

Ornithine biosynthesis, glutamate => ornithine (module M00028, complete in this genome):
Step 1: L-Glutamate => N-Acetyl-L-glutamate. Acetyl-CoA + L-Glutamate <=> CoA + N-Acetyl-L-glutamate (R00259, EC 2.3.1.1). Catalysed by glutamate N-acetyltransferase / amino-acid N-acetyltransferase: DM194_00640.
Step 2: N-Acetyl-L-glutamate => N-Acetyl-L-glutamate 5-phosphate. ATP + N-Acetyl-L-glutamate <=> ADP + N-Acetyl-L-glutamate 5-phosphate (R02649, EC 2.7.2.8). Catalysed by acetylglutamate kinase: argB (DM194_01320).
Step 3: N-Acetyl-L-glutamate 5-phosphate => N-Acetyl-L-glutamate 5-semialdehyde. N-Acetyl-L-glutamate 5-semialdehyde + Orthophosphate + NADP+ <=> N-Acetyl-L-glutamate 5-phosphate + NADPH + H+ (R03443, EC 1.2.1.38). Catalysed by N-acetyl-gamma-glutamyl-phosphate reductase: DM194_15325.
Step 4: N-Acetyl-L-glutamate 5-semialdehyde => N-Acetylornithine. N-Acetylornithine + 2-Oxoglutarate <=> N-Acetyl-L-glutamate 5-semialdehyde + L-Glutamate (R02283, EC 2.6.1.11). Catalysed by acetylornithine/N-succinyldiaminopimelate aminotransferase: DM194_00670.
Step 5: N-Acetylornithine => L-Ornithine. N-Acetylornithine + H2O <=> Acetate + L-Ornithine (R00669, EC 3.5.1.16). Catalysed by acetylornithine deacetylase: DM194_17860, argE (DM194_21050). Alternatively: N-Acetylornithine + L-Glutamate <=> L-Ornithine + N-Acetyl-L-glutamate (R02282, EC 2.3.1.35). Catalysed by glutamate N-acetyltransferase / amino-acid N-acetyltransferase: DM194_00640.

Arginine biosynthesis, ornithine => arginine (module M00844, complete in this genome):
Step 1: Carbamoyl phosphate + L-Ornithine => L-Citrulline. Carbamoyl phosphate + L-Ornithine <=> Orthophosphate + L-Citrulline (R01398, EC 2.1.3.3). Catalysed by ornithine carbamoyltransferase: argF (DM194_00665).
Step 2: L-Citrulline + L-Aspartate => N-(L-Arginino)succinate. ATP + L-Citrulline + L-Aspartate <=> AMP + Diphosphate + N-(L-Arginino)succinate (R01954, EC 6.3.4.5). Catalysed by argininosuccinate synthase: DM194_10590.
Step 3: N-(L-Arginino)succinate => L-Arginine + Fumarate. N-(L-Arginino)succinate <=> Fumarate + L-Arginine (R01086, EC 4.3.2.1). Catalysed by argininosuccinate lyase: argH (DM194_14975), argH (DM194_24245).

Ornithine-ammonia cycle (module M00978, partly present):
Step 1: Ammonia => L-Glutamine. ATP + L-Glutamate + Ammonia <=> ADP + Orthophosphate + L-Glutamine (R00253, EC 6.3.1.2). Catalysed by glutamine synthetase: DM194_17635, glnA (DM194_07130).
Step 2: L-Glutamine => Carbamoyl phosphate. 2 ATP + L-Glutamine + HCO3- + H2O <=> 2 ADP + Orthophosphate + L-Glutamate + Carbamoyl phosphate (R00575, EC 6.3.5.5). Catalysed by carbamoyl-phosphate synthase large subunit: DM194_00295; carbamoyl-phosphate synthase small subunit: DM194_03390.
Step 3: Carbamoyl phosphate => L-Citrulline. Reaction R01398 (argF), as in step 1 of module M00844.
Step 4: L-Citrulline => N-(L-Arginino)succinate. Reaction R01954 (DM194_10590), as in step 2 of module M00844.
Step 5: N-(L-Arginino)succinate => L-Arginine. Reaction R01086 (argH), as in step 3 of module M00844.
Step 6: L-Arginine => CO2 + Ammonia. Reaction R13308. No gene is listed for this step.

Further reactions:
N-Acetyl-L-citrulline => L-Citrulline. N-Acetyl-L-citrulline + H2O <=> Acetate + L-Citrulline (R09107, EC 3.5.1.16). Catalysed by acetylornithine deacetylase: DM194_17860, argE.
L-Glutamate <=> Ammonia. L-Glutamate + NAD+ + H2O <=> 2-Oxoglutarate + Ammonia + NADH + H+ (R00243, EC 1.4.1.2). Catalysed by glutamate dehydrogenase: DM194_15515.
L-Glutamine => Ammonia. L-Glutamine + H2O <=> L-Glutamate + Ammonia (R00256, EC 3.5.1.2, 6.3.5.5). Catalysed by glutaminase: DM194_00985; carbamoyl-phosphate synthase large subunit: DM194_00295; carbamoyl-phosphate synthase small subunit: DM194_03390; phosphoribosylformylglycinamidine synthase subunit PurQ / glutaminase: DM194_08640.
Urea => Ammonia + HCO3-. Urea + 2 H2O <=> HCO3- + 2 Ammonia (R13420, EC 3.5.1.5). Catalysed by urease subunit alpha: DM194_01190, ureC (DM194_08225); urease subunit beta: ureB (DM194_01195), DM194_08230; urease subunit gamma: DM194_01200, DM194_08235.
2-Oxoglutarate => L-Glutamate. L-Aspartate + 2-Oxoglutarate <=> Oxaloacetate + L-Glutamate (R00355, EC 2.6.1.1). Catalysed by aspartate aminotransferase: DM194_10710.

Modules complete in this genome:
Ornithine biosynthesis, glutamate => ornithine (M00028)
Arginine biosynthesis, ornithine => arginine (M00844)
